Pathway: Sulfur relay system - Zygosaccharomyces rouxii
KEGG pathway zro04122
Organism: Zygosaccharomyces rouxii (Eukaryotes > Fungi > Ascomycetes > Saccharomycetes)
Genes are placed on KEGG's reference pathway by orthology. The organism may not use every step.
Class: Genetic Information Processing > Folding, sorting and degradation

Ubiquitin and ubiquitin-like proteins (Ubls) are signalling messengers that control many cellular functions, such as cell proliferation, apoptosis, and DNA repair. It is suggested that Ub-protein modification evolved from prokaryotic sulfurtransfer systems. Molybdenum cofactor (Moco) and thiamin are sulfur-containing cofactors whose biosynthesis includes a key sulfur transfer step that uses unique sulfur carrier proteins, MoaD and ThiS. Ubiquitin, MoaD, and ThiS are all structurally related proteins whose C-termini are activated through adenylation by homologous E1-like enzymes. s2T biosynthesis may share similar chemistry with Moco and thiamin synthesis. In Saccharomyces cerevisiae, Urm1 and Uba4 function as part of a ubl protein conjugation system, though they have sequence homology to bacterial sulfur-transfer enzymes and the ability to function in sulfur transfer.

## Interactions and regulation (reference wiring, genes placed by orthology)
* ZYRO0E04818g [iscS] activates ZYRO0F07700g [TST].
* ZYRO0F07700g [TST] activates ZYRO0F09724g [MOCS3].
* ZYRO0E08558g [CTU1] activates ZYRO0B16346g [CTU2].
* ZYRO0E04818g [iscS] activates ZYRO0F09724g [MOCS3].
* ZYRO0C05346g [URM1] activates ZYRO0F09724g [MOCS3] and ZYRO0D06248g [AHP1].

## Genes
* ZYRO0E04818g: cysteine desulfurase [K04487; EC 2.8.1.7]
* ZYRO0F07700g: thiosulfate sulfurtransferase [K01011; EC 2.8.1.1, 2.8.1.2]
* ZYRO0C05346g: ubiquitin-related modifier URM1 [K12161]
* ZYRO0F09724g: uncharacterized protein [K11996; EC 2.7.7.80, 2.8.1.11]
* ZYRO0E08558g: uncharacterized protein [K14168; EC 2.7.7.-]
* ZYRO0B16346g: uncharacterized protein [K14169]
* ZYRO0D06248g: thioredoxin peroxidase AHP1 [K14171; EC 1.11.1.24]
